One subsystem of 1175313.3 (emmamglass/ProbioticsAndWomensHealth), a genome-scale metabolic model of Rickettsia honei RB: 9 reactions and 11 genes.
The model file names no subsystems; reactions are grouped by the subsystem or pathway that their identifiers have in BiGG, VMH, KEGG or MetaCyc, so a group may be only a fragment of its pathway.
The model names genes by KEGG entries, such as rpk:RPR_07630. These are probably homologs, not this organism's own genes.

1. N-Succinyl-LL-2,6-diaminoheptanedioate amidohydrolase, EC 3.5.1.18
   N-Succinyl-L-2,6-diaminopimelate + H2O <=> LL-2,6-Diaminopimelate + Succinate  (cytosol)
   Genes: rpk:RPR_07630

2. DAPE, EC 5.1.1.7
   LL-2,6-Diaminopimelate <=> meso-2,6-Diaminopimelate  (cytosol)
   Genes: rco:RC0579

3. Udp-N-Acetylmuramoyl-L-Alanyl-D-Glutamate:(L)-Meso-2,6-Diaminoheptanedioate Gamma-Ligase (Adp-Forming), EC 6.3.2.13
   meso-2,6-Diaminopimelate + UDP-N-acetylmuramoyl-L-alanyl-D-glutamate + ATP => UDP-N-acetylmuramoyl-L-alanyl-D-gamma-glutamyl-meso-2-6-diaminopimelate + ADP + Phosphate + H+  (cytosol)
   Genes: dvn:HQ394_11135 or rpp:MC1_05100

4. UDP-N-acetylmuramoyl-L-alanyl-D-glutamyl-meso-2,6-diaminopimeloyl-D-alanyl-D-alanine synthetase, EC 6.3.2.10, 6.3.2.15
   ATP + Ala-Ala + UDP-N-acetylmuramoyl-L-alanyl-D-gamma-glutamyl-meso-2-6-diaminopimelate <=> ADP + Phosphate + H+ + UDP-N-acetylmuramoyl-L-alanyl-D-glutamyl-6-carboxy-L-lysyl-D-alanyl- D-alanine  (cytosol)
   Genes: rpk:RPR_04135 or net:Neut_0907 or hmo:HM1_1592 or halk:CUU95_12670 or ras:RAS_10290

5. Meso-2,6-Diaminoheptanedioate Carboxy-Lyase (L-Lysine-Forming), EC 4.1.1.20
   meso-2,6-Diaminopimelate + H+ => CO2 + L-Lysine  (cytosol)

6. Succinyl-Coa:2,3,4,5-Tetrahydropyridine-2,6-Dicarboxylate N-Succinyltransferase, EC 2.3.1.117
   tetrahydrodipicolinate + H2O + Succinyl-CoA <=> N-Succinyl-L-2-amino-6-oxopimelate + CoA  (cytosol)
   Genes: rsv:Rsl_289

7. N-Succinyl-L-2,6-Diaminoheptanedioate:2-Oxoglutarate Amino-Transferase, EC 2.6.1.17
   2-Oxoglutarate + N-Succinyl-L-2,6-diaminopimelate <=> L-Glutamate + N-Succinyl-L-2-amino-6-oxopimelate  (cytosol)

8. (S)-2,3,4,5-tetrahydropyridine-2,6-dicarboxylate:NAD(P)+ oxidoreductase, EC 1.3.1.26
   NAD + tetrahydrodipicolinate <=> Dihydrodipicolinate + NADH + H+  (cytosol)
   Genes: rri:A1G_01080

9. (S)-2,3,4,5-tetrahydropyridine-2,6-dicarboxylate:NAD(P)+ oxidoreductase, EC 1.3.1.26
   NADP + tetrahydrodipicolinate <=> NADPH + H+ + Dihydrodipicolinate  (cytosol)
   Genes: rri:A1G_01080

Subsystem: Lysine biosynthesis